# Propanoate metabolism - Borrelia recurrentis
KEGG pathway bre00640
Organism: Borrelia recurrentis (Prokaryotes > Bacteria > Spirochaetota > Borrelia)
Genes are placed on KEGG's reference pathway by orthology. The organism may not use every step.
Class: Metabolism > Carbohydrate metabolism

Reactions:
  Propanoyl phosphate <=> Propanoyl-CoA. Propanoyl-CoA + Orthophosphate <=> Propanoyl phosphate + CoA (R00921, EC 2.3.1.8). Catalysed by phosphate acetyltransferase: pta (BRE_593).
  Propanoate <=> Propanoyl phosphate. ATP + Propanoate <=> ADP + Propanoyl phosphate (R01353, EC 2.7.2.1). Catalysed by acetate kinase: ackA (BRE_629).
  2-Hydroxybutanoic acid <=> 2-Oxobutanoate. 2-Hydroxybutanoic acid + NAD+ <=> 2-Oxobutanoate + NADH + H+ (R01000, EC 1.1.1.27). Catalysed by L-lactate dehydrogenase: ldh (BRE_89).
